3-deoxy-D-manno-octulosonate biosynthesis in Dokdonella fugitiva

Class: Carbohydrate biosynthesis. Proteins placed by automatic annotation (unreviewed entries).

Sub-pathway: 3-deoxy-D-manno-octulosonate from D-ribulose 5-phosphate
Step 2 of 3: 3-deoxy-8-phosphooctulonate synthase (EC 2.5.1.55). Genes: kdsA (EV148_10226, A0A4R2IC20), kdsA (FHW12_003048, A0A839F447)
  D-arabinose 5-phosphate + phosphoenolpyruvate + H2O = 3-deoxy-alpha-D-manno-2-octulosonate-8-phosphate + phosphate [RHEA:14053]
